DNA damage response > homologous recombination repair (HR) > BRCC DNA-damage response complex
Setaria viridis, MapMan bin assignment (PLAZA 5.0)

Identifier: 14.3.2
Parent bin: DNA damage response > homologous recombination repair (HR)
Child terms with annotated genes: DNA damage response > homologous recombination repair (HR) > BRCC DNA-damage response complex > component BRCA2 (1); DNA damage response > homologous recombination repair (HR) > BRCC DNA-damage response complex > component BRCC36 (1); DNA damage response > homologous recombination repair (HR) > BRCC DNA-damage response complex > component BRCC45 (2); DNA damage response > homologous recombination repair (HR) > BRCC DNA-damage response complex > component RAD51 (2); DNA damage response > homologous recombination repair (HR) > BRCC DNA-damage response complex > component NBA1 (1)

DNA damage response > homologous recombination repair (HR) > BRCC DNA-damage response complex > component BRCA2 (1):
LOC117856737

DNA damage response > homologous recombination repair (HR) > BRCC DNA-damage response complex > component BRCC36 (1):
LOC117849605

DNA damage response > homologous recombination repair (HR) > BRCC DNA-damage response complex > component BRCC45 (2):
LOC117851328, LOC117851325

DNA damage response > homologous recombination repair (HR) > BRCC DNA-damage response complex > component RAD51 (2):
LOC117850636, LOC117866499

DNA damage response > homologous recombination repair (HR) > BRCC DNA-damage response complex > component NBA1 (1):
LOC117853031
